Organism: Velazquezella soli. Proteins placed by automatic annotation (unreviewed entries).

Sub-pathway: dUMP from dCTP (dUTP route)
Step 2 of 2: dUTP diphosphatase (EC 3.6.1.23). Genes: dut (F4695_001308, A0A7X0MR56)
  dUTP + H2O = dUMP + diphosphate + H(+) [RHEA:10248]

Pathway: dUMP biosynthesis (pyrimidine metabolism) in Velazquezella soli.
